Glycolysis in Winogradskyella epiphytica

Class: Carbohydrate degradation. Proteins placed by automatic annotation (unreviewed entries).

Sub-pathway: D-glyceraldehyde 3-phosphate and glycerone phosphate from D-glucose
Step 2 of 4: glucose-6-phosphate isomerase (EC 5.3.1.9). Genes: pgi (DFQ11_101502, A0A2V4XHS5)
  alpha-D-glucose 6-phosphate = beta-D-fructose 6-phosphate [RHEA:11816]
Step 3 of 4: 6-phosphofructokinase (EC 2.7.1.11). Genes: pfkA (DFQ11_102343, A0A2V4X7Y8), DFQ11_101374 (A0A2V4XA58)
  beta-D-fructose 6-phosphate + ATP = beta-D-fructose 1,6-bisphosphate + ADP + H(+) [RHEA:16109]
Step 4 of 4: fructose-bisphosphate aldolase (EC 4.1.2.13). Genes: DFQ11_101107 (A0A2V4WYF6)
  beta-D-fructose 1,6-bisphosphate = D-glyceraldehyde 3-phosphate + dihydroxyacetone phosphate [RHEA:14729]

Sub-pathway: D-glyceraldehyde 3-phosphate from glycerone phosphate
Step 1 of 1: triose-phosphate isomerase (EC 5.3.1.1). Genes: tpiA (DFQ11_10935, A0A2V4X4J6)
  D-glyceraldehyde 3-phosphate = dihydroxyacetone phosphate [RHEA:18585]

Sub-pathway: pyruvate from D-glyceraldehyde 3-phosphate
Step 2 of 5: phosphoglycerate kinase (EC 2.7.2.3). Genes: pgk (DFQ11_101739, A0A2V4XWX6)
  (2R)-3-phosphoglycerate + ATP = (2R)-3-phospho-glyceroyl phosphate + ADP [RHEA:14801]
Step 3 of 5: phosphoglycerate mutase (2,3-diphosphoglycerate-dependent) (EC 5.4.2.11); phosphoglycerate mutase (2,3-diphosphoglycerate-independent) (EC 5.4.2.12). Genes: gpmI (DFQ11_10174, A0A2V4XKQ5)
  (2R)-2-phosphoglycerate = (2R)-3-phosphoglycerate [RHEA:15901]
Step 4 of 5: phosphopyruvate hydratase (EC 4.2.1.11). Genes: eno (DFQ11_10552, A0A2V4XD41)
  (2R)-2-phosphoglycerate = phosphoenolpyruvate + H2O [RHEA:10164]
Step 5 of 5: pyruvate kinase (EC 2.7.1.40). Genes: DFQ11_101840 (A0A2V4XBI4)
  pyruvate + ATP = phosphoenolpyruvate + ADP + H(+) [RHEA:18157]
